One subsystem of AGORA2 Paeniclostridium sordellii SSCC18838, a genome-scale metabolic model of Paeniclostridium sordellii SSCC18838, version 2.01: 16 reactions and 33 genes.
Reactions are grouped by the subsystem they have in other AGORA2 strains.

- 5-Aminopentanoate + Lipoate <-> dihydrolipoate + H+ + D-proline in the cytoplasm. 5-Aminopentanoate:lipoate oxidoreductase (cyclizing) (EC 1.4.1.12, 1.21.4.1), encoded by Paeniclostridium_sordellii_SSCC18838__.RAST.CDS.2745 or Paeniclostridium_sordellii_SSCC18838__.RAST.CDS.2744 or Paeniclostridium_sordellii_SSCC18838__.RAST.CDS.2747 or Paeniclostridium_sordellii_SSCC18838__.RAST.CDS.2743 or Paeniclostridium_sordellii_SSCC18838__.RAST.CDS.2742 or Paeniclostridium_sordellii_SSCC18838__.RAST.CDS.2743 or Paeniclostridium_sordellii_SSCC18838__.RAST.CDS.2742 or Paeniclostridium_sordellii_SSCC18838__.RAST.CDS.2747. MetaNetX MNXR7652.
- L-proline <-> D-proline in the cytoplasm. proline racemase (EC 5.1.1.4), encoded by Paeniclostridium_sordellii_SSCC18838__.RAST.CDS.2741. MetaNetX MNXR5681.
- 5-Deoxyadenosine + H2O -> 5-deoxyribose + Adenine in the cytoplasm. 5-deoxyadenosine nuclosidase, no gene assigned.
- S-Adenosyl-L-methionine + H+ -> S-Adenosylmethioninamine + CO2 in the cytoplasm. Adenosylmethionine Decarboxylase (EC 4.1.1.50), encoded by Paeniclostridium_sordellii_SSCC18838__.RAST.CDS.1905. Rhea 15984; KEGG R00178; MetaNetX MNXR95455.
- L-arginine + H2O -> L-citrulline + Ammonium in the cytoplasm. Arginine deiminase (EC 3.5.3.6), encoded by Paeniclostridium_sordellii_SSCC18838__.RAST.CDS.1914 or Paeniclostridium_sordellii_SSCC18838__.RAST.CDS.1082. MetaNetX MNXR81722.
- L-arginine + H+ -> agmatinium(2+) + CO2 in the cytoplasm. arginine decarboxylase (EC 4.1.1.19), encoded by Paeniclostridium_sordellii_SSCC18838__.RAST.CDS.1906. MetaNetX MNXR778.
- agmatinium(2+) + H2O -> Putrescine + Urea in the cytoplasm. agmatinase (EC 3.5.3.11), encoded by Paeniclostridium_sordellii_SSCC18838__.RAST.CDS.1903. MetaNetX MNXR558.
- H2O + 2 H+ + Urea -> CO2 + 2 Ammonium in the cytoplasm. urease (EC 3.5.1.5), encoded by (Paeniclostridium_sordellii_SSCC18838__.RAST.CDS.992 and Paeniclostridium_sordellii_SSCC18838__.RAST.CDS.990 and Paeniclostridium_sordellii_SSCC18838__.RAST.CDS.991) or (Paeniclostridium_sordellii_SSCC18838__.RAST.CDS.987 and Paeniclostridium_sordellii_SSCC18838__.RAST.CDS.988 and unknown gene and Paeniclostridium_sordellii_SSCC18838__.RAST.CDS.986). MetaNetX MNXR84402.
- ATP + CO2 + Ammonium <-> ADP + Carbamoyl phosphate + 2 H+ in the cytoplasm. Carbamate kinase (EC 2.7.2.2), encoded by Paeniclostridium_sordellii_SSCC18838__.RAST.CDS.1912 or Paeniclostridium_sordellii_SSCC18838__.RAST.CDS.1080. MetaNetX MNXR81878.
- 2-Oxoglutarate + erythro-4-hydroxy-L-glutamate(1-) -> 4-hydroxy-2-oxoglutarate(2-) + L-glutamate in the cytoplasm. L-Erythro-4-Hydroxyglutamate:2-Oxoglutarate Aminotransferase (EC 2.6.1.1), encoded by Paeniclostridium_sordellii_SSCC18838__.RAST.CDS.2373 or Paeniclostridium_sordellii_SSCC18838__.RAST.CDS.2219 or Paeniclostridium_sordellii_SSCC18838__.RAST.CDS.2667 or Paeniclostridium_sordellii_SSCC18838__.RAST.CDS.1970 or Paeniclostridium_sordellii_SSCC18838__.RAST.CDS.2552 or Paeniclostridium_sordellii_SSCC18838__.RAST.CDS.3230 or Paeniclostridium_sordellii_SSCC18838__.RAST.CDS.517 or Paeniclostridium_sordellii_SSCC18838__.RAST.CDS.303 or Paeniclostridium_sordellii_SSCC18838__.RAST.CDS.2311. MetaNetX MNXR33771.
- 5-Methylthioadenosine + H2O -> 5-Methylthio-D-ribose + Adenine in the cytoplasm. methylthioadenosine nucleosidase (EC 3.2.2.16), encoded by (Paeniclostridium_sordellii_SSCC18838__.RAST.CDS.1695 or Paeniclostridium_sordellii_SSCC18838__.RAST.CDS.637 or Paeniclostridium_sordellii_SSCC18838__.RAST.CDS.1581) and (Paeniclostridium_sordellii_SSCC18838__.RAST.CDS.1581 or Paeniclostridium_sordellii_SSCC18838__.RAST.CDS.1695 or Paeniclostridium_sordellii_SSCC18838__.RAST.CDS.637). MetaNetX MNXR3638.
- Ornithine -> Ammonium + L-proline in the cytoplasm. ornithine cyclodeaminase (EC 4.3.1.12), encoded by Paeniclostridium_sordellii_SSCC18838__.RAST.CDS.155. MetaNetX MNXR83536.
- NADP+ + L-proline <-> 1-Pyrroline-5-carboxylate + 2 H+ + NADPH in the cytoplasm. L-ProlineNADP+ 5-oxidoreductase (EC 1.5.1.2), encoded by Paeniclostridium_sordellii_SSCC18838__.RAST.CDS.73. MetaNetX MNXR7299.
- NAD+ + L-proline -> 1-Pyrroline-5-carboxylate + 2 H+ + NADH in the cytoplasm. L-ProlineNAD+ 5-Oxidoreductase (EC 1.5.1.2, 1.5.99.8), encoded by Paeniclostridium_sordellii_SSCC18838__.RAST.CDS.73. Rhea 14108; KEGG R01248; MetaNetX MNXR102303.
- FAD + L-proline -> 1-Pyrroline-5-carboxylate + FADH2 + H+ in the cytoplasm. Proline Dehydrogenase (EC 1.5.-.-, 1.5.99.8), no gene assigned. KEGG R10507; MetaNetX MNXR103187.
- trans-4-hydroxy-L-proline + FAD <-> L-1-Pyrroline-3-hydroxy-5-carboxylate + FADH2 + H+ in the cytoplasm. Proline dehydrogenase (trans-4-Hydroxy-L-proline) (EC 1.5.99.8), no gene assigned. MetaNetX MNXR85051.

Genes: Paeniclostridium_sordellii_SSCC18838__.RAST.CDS.2745, Paeniclostridium_sordellii_SSCC18838__.RAST.CDS.2744, Paeniclostridium_sordellii_SSCC18838__.RAST.CDS.2747, Paeniclostridium_sordellii_SSCC18838__.RAST.CDS.2743, Paeniclostridium_sordellii_SSCC18838__.RAST.CDS.2742, Paeniclostridium_sordellii_SSCC18838__.RAST.CDS.1905, Paeniclostridium_sordellii_SSCC18838__.RAST.CDS.1903, Paeniclostridium_sordellii_SSCC18838__.RAST.CDS.1914, Paeniclostridium_sordellii_SSCC18838__.RAST.CDS.1082, Paeniclostridium_sordellii_SSCC18838__.RAST.CDS.1906, Paeniclostridium_sordellii_SSCC18838__.RAST.CDS.1912, Paeniclostridium_sordellii_SSCC18838__.RAST.CDS.1080, Paeniclostridium_sordellii_SSCC18838__.RAST.CDS.2373, Paeniclostridium_sordellii_SSCC18838__.RAST.CDS.2219, Paeniclostridium_sordellii_SSCC18838__.RAST.CDS.2667, Paeniclostridium_sordellii_SSCC18838__.RAST.CDS.1970, Paeniclostridium_sordellii_SSCC18838__.RAST.CDS.2552, Paeniclostridium_sordellii_SSCC18838__.RAST.CDS.3230, Paeniclostridium_sordellii_SSCC18838__.RAST.CDS.517, Paeniclostridium_sordellii_SSCC18838__.RAST.CDS.303, Paeniclostridium_sordellii_SSCC18838__.RAST.CDS.2311, Paeniclostridium_sordellii_SSCC18838__.RAST.CDS.1695, Paeniclostridium_sordellii_SSCC18838__.RAST.CDS.637, Paeniclostridium_sordellii_SSCC18838__.RAST.CDS.1581, Paeniclostridium_sordellii_SSCC18838__.RAST.CDS.155, Paeniclostridium_sordellii_SSCC18838__.RAST.CDS.73, Paeniclostridium_sordellii_SSCC18838__.RAST.CDS.2741, Paeniclostridium_sordellii_SSCC18838__.RAST.CDS.992, Paeniclostridium_sordellii_SSCC18838__.RAST.CDS.990, Paeniclostridium_sordellii_SSCC18838__.RAST.CDS.991, Paeniclostridium_sordellii_SSCC18838__.RAST.CDS.987, Paeniclostridium_sordellii_SSCC18838__.RAST.CDS.988, Paeniclostridium_sordellii_SSCC18838__.RAST.CDS.986

Subsystem: Arginine and proline metabolism